Pathway: Peroxisome - Pseudomonas serboccidentalis
KEGG pathway plis04146
Organism: Pseudomonas serboccidentalis (Prokaryotes > Bacteria > other Gammaproteobacteria > Pseudomonas)
The steps and any description are KEGG's general ones. This genome's genes are matched to them by orthology.
Only part of this genome's gene assignments is listed here.
Class: Cellular Processes > Transport and catabolism

Peroxisomes are essential organelles that play a key role in redox signalling and lipid homeostasis. They contribute to many crucial metabolic processes such as fatty acid oxidation, biosynthesis of ether lipids and free radical detoxification. The biogenesis of peroxisomes starts with the early peroxins PEX3, PEX16 and PEX19 and proceeds via several steps. The import of membrane proteins into peroxisomes needs PEX19 for recognition, targeting and insertion via docking at PEX3. Matrix proteins in the cytosol are recognized by peroxisomal targeting signals (PTS) and transported to the docking complex at the peroxisomal membrane. Peroxisomes' deficiencies lead to severe and often fatal inherited peroxisomal disorders (PD). PDs are usually classified in two groups. The first group is disorders of peroxisome biogenesis which include Zellweger syndrome, and the second group is single peroxisomal enzyme deficiencies.

Genes:
  NN484_11780: hydroxymethylglutaryl-CoA lyase [K01640; EC 4.1.3.4]
  fadD1 (NN484_14765): long-chain-fatty-acid---CoA ligase [K01897; EC 6.2.1.3]
  fadD2 (NN484_14770): long-chain-fatty-acid---CoA ligase [K01897; EC 6.2.1.3]
  NN484_22170: long-chain-fatty-acid---CoA ligase [K01897; EC 6.2.1.3]
  nudC (NN484_25700): NAD+ diphosphatase [K03426; EC 3.6.1.22]
  NN484_11725: catalase family peroxidase [K03781; EC 1.11.1.6]
  NN484_13245: catalase [K03781; EC 1.11.1.6]
  NN484_15450: superoxide dismutase [Fe] [K04564; EC 1.15.1.1]
